A KEGG organism pathway
Organism: Haloimpatiens lingqiaonensis (Prokaryotes > Bacteria > Clostridia > Haloimpatiens)
Genes are placed on KEGG's reference pathway by orthology. The organism may not use every step.
Only part of this genome's gene assignments is listed here.

## Reactions
* L-Asparagine => L-Asparaginyl-tRNA(Asn). ATP + L-Asparagine + tRNA(Asn) <=> AMP + Diphosphate + L-Asparaginyl-tRNA(Asn) (R03648, EC 6.1.1.22). Catalysed by asparaginyl-tRNA synthetase: asnS (ACHF1L_14895).
* L-Glutamate => L-Glutamyl-tRNA(Glu). tRNA(Glu) + L-Glutamate + ATP <=> L-Glutamyl-tRNA(Glu) + Diphosphate + AMP (R05578, EC 6.1.1.17). Catalysed by glutamyl-tRNA synthetase: gltX (ACHF1L_12315).

The pathway described above: Aminoacyl-tRNA biosynthesis - Haloimpatiens lingqiaonensis
KEGG pathway hlq00970
Class: Genetic Information Processing > Translation
